UDP-alpha-D-xylose biosynthesis in Cuscuta australis

Class: Nucleotide-sugar biosynthesis. Proteins placed by automatic annotation (unreviewed entries).

Sub-pathway: UDP-alpha-D-xylose from UDP-alpha-D-glucuronate
Step 1 of 1: UDP-glucuronate decarboxylase (EC 4.1.1.35). Genes: DM860_003912 (A0A328CWN3), DM860_010740 (A0A328E3J4)
  UDP-alpha-D-glucuronate + H(+) = UDP-alpha-D-xylose + CO2 [RHEA:23916]

Not placed at a step:
Other members. Genes: DM860_012688 (A0A328DCN8), DM860_015774 (A0A328DY06)
